Organism: Brevibacterium mcbrellneri ATCC 49030. Proteins placed by automatic annotation (unreviewed entries).

Member: glycine hydroxymethyltransferase (EC 2.1.2.1). Genes: glyA (HMPREF0183_2092, D4YQ82)
  (6R)-5,10-methylene-5,6,7,8-tetrahydrofolate + glycine + H2O = (6S)-5,6,7,8-tetrahydrofolate + L-serine [RHEA:15481]
Member: methylenetetrahydrofolate reductase (NADH) (EC 1.5.1.54); methylenetetrahydrofolate reductase [NAD(P)H] (EC 1.5.1.20). Genes: HMPREF0183_0828 (D4YLL8)
  (6S)-5-methyl-5,6,7,8-tetrahydrofolate + NAD(+) = (6R)-5,10-methylene-5,6,7,8-tetrahydrofolate + NADH + H(+) [RHEA:19821]
Member: formate--tetrahydrofolate ligase (EC 6.3.4.3). Genes: fhs (HMPREF0183_1868, D4YPK8)
  (6S)-5,6,7,8-tetrahydrofolate + formate + ATP = (6R)-10-formyltetrahydrofolate + ADP + phosphate [RHEA:20221]
Member: methenyltetrahydrofolate cyclohydrolase (EC 3.5.4.9); methylenetetrahydrofolate dehydrogenase (NADP(+)) (EC 1.5.1.5). Genes: folD (HMPREF0183_2091, D4YQ81)
  (6R)-5,10-methenyltetrahydrofolate + H2O = (6R)-10-formyltetrahydrofolate + H(+) [RHEA:23700]
  (6R)-5,10-methylene-5,6,7,8-tetrahydrofolate + NADP(+) = (6R)-5,10-methenyltetrahydrofolate + NADPH [RHEA:22812]

Pathway: tetrahydrofolate interconversion (one-carbon metabolism) in Brevibacterium mcbrellneri ATCC 49030.
